One subsystem of Psychrobacter_glaciei_S33_bc28_testmultiplegenomes (TheMEMOLab/SalmonMicrobialGenomeAtlas_SMGA), a genome-scale metabolic model of Psychrobacter glaciei: 15 reactions and 22 genes.

- ATP + 5-Phospho-alpha-D-ribose 1-diphosphate → Diphosphate + 1-(5-Phosphoribosyl)-ATP in the cytosol. ATP phosphoribosyltransferase (EC 2.4.2.17), encoded by Psychrobacter_glaciei_S33_bc28__testmultiplegenomes.RAST.CDS.2585 or Psychrobacter_glaciei_S33_bc28__testmultiplegenomes.RAST.CDS.1419.
- H2O + 1-(5-Phosphoribosyl)-ATP → H+ + Diphosphate + 1-(5-Phosphoribosyl)-AMP in the cytosol. phosphoribosyl-ATP pyrophosphatase (EC 3.6.1.31), encoded by Psychrobacter_glaciei_S33_bc28__testmultiplegenomes.RAST.CDS.1542.
- H2O + 1-(5-Phosphoribosyl)-AMP → 1-(5-Phosphoribosyl)-5-[(5-phosphoribosylamino)methylideneamino]imidazole-4-carboxamide in the cytosol. phosphoribosyl-AMP cyclohydrolase (EC 3.5.4.19), encoded by Psychrobacter_glaciei_S33_bc28__testmultiplegenomes.RAST.CDS.1542.
- 1-(5-Phosphoribosyl)-5-[(5-phosphoribosylamino)methylideneamino]imidazole-4-carboxamide ⇌ 5-[(5-phospho-1-deoxyribulos-1-ylamino)methylideneamino]-1-(5-phosphoribosyl)imidazole-4-carboxamide in the cytosol. 1-(5-phosphoribosyl)-5-[(5-phosphoribosylamino)methylideneamino)imidazole-4-carboxamide isomerase (EC 5.3.1.16), encoded by Psychrobacter_glaciei_S33_bc28__testmultiplegenomes.RAST.CDS.1675.
- L-glutamine + 5-[(5-phospho-1-deoxyribulos-1-ylamino)methylideneamino]-1-(5-phosphoribosyl)imidazole-4-carboxamide → 5-Amino-1-(5-Phospho-D-ribosyl)imidazole-4-carboxamide + D-erythro-1-(Imidazol-4-yl)glycerol 3-phosphate + L-glutamate + H+ in the cytosol. Imidazole-glycerol-3-phosphate synthase (EC 2.4.2.-, 4.1.3.-, 4.3.2.), encoded by Psychrobacter_glaciei_S33_bc28__testmultiplegenomes.RAST.CDS.1698 or Psychrobacter_glaciei_S33_bc28__testmultiplegenomes.RAST.CDS.1632.
- D-erythro-1-(Imidazol-4-yl)glycerol 3-phosphate → H2O + 3-(Imidazol-4-yl)-2-oxopropyl phosphate in the cytosol. imidazoleglycerol-phosphate dehydratase (EC 4.2.1.19), encoded by Psychrobacter_glaciei_S33_bc28__testmultiplegenomes.RAST.CDS.1699.
- 2-Oxoglutarate + L-Histidinol phosphate ⇌ L-glutamate + 3-(Imidazol-4-yl)-2-oxopropyl phosphate in the cytosol. Histidinol-phosphate aminotransferase (EC 2.6.1.9), encoded by Psychrobacter_glaciei_S33_bc28__testmultiplegenomes.RAST.CDS.1416 and Psychrobacter_glaciei_S33_bc28__testmultiplegenomes.RAST.CDS.146.
- L-Histidinol + NAD+ ⇌ H+ + L-Histidinal + NADH in the cytosol. L-histidinol:NAD+ oxidoreductase, encoded by Psychrobacter_glaciei_S33_bc28__testmultiplegenomes.RAST.CDS.1417.
- H2O + L-Histidinal + NAD+ → 2 H+ + L-histidine + NADH in the cytosol. L-histidinal:NAD+ oxidoreductase, encoded by Psychrobacter_glaciei_S33_bc28__testmultiplegenomes.RAST.CDS.1417.
- L-histidine → Ammonium + Urocanate in the cytosol. Histidase, encoded by Psychrobacter_glaciei_S33_bc28__testmultiplegenomes.RAST.CDS.1113.
- H2O + Urocanate → 4-Imidazolone-5-propanoate in the cytosol. Urocanase (EC 4.2.1.49), encoded by Psychrobacter_glaciei_S33_bc28__testmultiplegenomes.RAST.CDS.1111.
- 4-Imidazolone-5-propanoate + H2O → N-Formimidoyl-L-glutamate + H+ in the cytosol. Imidazolonepropionase (EC 3.5.2, 3.5.2.7), encoded by Psychrobacter_glaciei_S33_bc28__testmultiplegenomes.RAST.CDS.1115.
- N-Formimidoyl-L-glutamate + H2O + H+ → Formamide + L-glutamate in the cytosol. formimidoylglutamase (EC 3.5.3.8), encoded by Psychrobacter_glaciei_S33_bc28__testmultiplegenomes.RAST.CDS.1114.
- H2O + imidazole-4-acetaldehyde + NAD+ → 2 H+ + imidazol-4-ylacetate + NADH in the cytosol. Imidazole Acetaldeyde Dehydrogenase (EC 1.2.1.3), encoded by Psychrobacter_glaciei_S33_bc28__testmultiplegenomes.RAST.CDS.1021 or Psychrobacter_glaciei_S33_bc28__testmultiplegenomes.RAST.CDS.157 or Psychrobacter_glaciei_S33_bc28__testmultiplegenomes.RAST.CDS.2896 or Psychrobacter_glaciei_S33_bc28__testmultiplegenomes.RAST.CDS.11 or Psychrobacter_glaciei_S33_bc28__testmultiplegenomes.RAST.CDS.2853 or Psychrobacter_glaciei_S33_bc28__testmultiplegenomes.RAST.CDS.542.
- H2O + Indole-3-acetamide → indole-3-acetate + Ammonium in the cytosol. iad[c] amidohydrolase, encoded by Psychrobacter_glaciei_S33_bc28__testmultiplegenomes.RAST.CDS.2848 or Psychrobacter_glaciei_S33_bc28__testmultiplegenomes.RAST.CDS.339.

Subsystem: Histidine metabolism